trehalose degradation II (cytosolic)

Organism: Catharanthus roseus
Source: CroseusCyc enzyme list, placed on PMN pathways by enzyme name (computationally predicted pathway/genome database)

Reaction steps:
1. α,α-trehalose + H2O => β-D-glucopyranose + α-D-glucopyranose (EC 3.2.1.28; TREHALA-RXN; location: periplasm (sensu Gram-negative Bacteria), cytosol)
   enzyme: trehalase, encoded by CRO_130111
2. D-glucopyranose + ATP => D-glucopyranose 6-phosphate + ADP + H+ (EC 2.7.1.1, 2.7.1.2; GLUCOKIN-RXN)
   enzyme: hexokinase, encoded by CRO_137206, CRO_104859, CRO_127896, CRO_117694
   enzyme: glucokinase, encoded by CRO_119617

Genes (6): CRO_130111, CRO_137206, CRO_104859, CRO_119617, CRO_127896, CRO_117694

Identifier: PWY0-1182
Pathway class: Trehalose Degradation
Linked pathways: α,α-trehalose -> trehalose biosynthesis I; β-D-glucose 6-phosphate -> glycolysis I (from glucose 6-phosphate)
Evidence in the reference record: experimental

Summary (from the reference record of this pathway):
General information: Until recently, the existence of α,α-trehalose (a disaccharide widespread among microorganisms and invertebrates and involved in stress protection, particularly with regard to desiccation, freezing, and heat stress), in vascular plants was under debate. However, trehalose has since been shown to be present in Arabidopsis [PMID 11161063, 11520870]. Trehalase, the enzyme activity that hydrolyses α,α-trehalose, is present in all organs of higher plants, with the highest activities in flowers. In Arabidopsis, trehalase activity is present in multiple tissues and it is particularly high in flowers [PMID 11161063]. In Arabidopsis, the formation of Clubroot, a disease characterized by stunted growth and by gall formation in the root system of infected plants, resulted in a strong increase in trehalase activity in the roots (including the hypocotyls) [PMID 12118885].
